3,4-dihydroxybenzoate biosynthesis in Endocarpon pusillum

Class: Aromatic compound metabolism. Proteins placed by automatic annotation (unreviewed entries).

Sub-pathway: 3,4-dihydroxybenzoate from 3-dehydroquinate
Step 1 of 2: 3-dehydroquinate dehydratase (EC 4.2.1.10). Genes: qutE (F8QWV0)
  3-dehydroquinate = 3-dehydroshikimate + H2O [RHEA:21096]
